Cell cycle organisation > cytokinesis > phragmoplast disassembly > NACK-PQR signalling pathway > MAPK-kinase (NQK/ANQ)
Actinidia chinensis, MapMan bin assignment (PLAZA 5.0)

Identifier: 13.4.4.1.3
Parent bin: Cell cycle organisation > cytokinesis > phragmoplast disassembly > NACK-PQR signalling pathway

Genes assigned to this bin (4):
Actinidia17512 Actinidia25233 Actinidia39699 Actinidia39775
